Organism: Mesorhizobium prunaredense. Proteins placed by automatic annotation (unreviewed entries).

Sub-pathway: 2-hydroxy-3-oxobutyl phosphate from D-ribulose 5-phosphate
Step 1 of 1: 3,4-dihydroxy-2-butanone-4-phosphate synthase (EC 4.1.99.12). Genes: ribBA (BQ8794_50375, A0A1R3VG85)
  D-ribulose 5-phosphate = (2S)-2-hydroxy-3-oxobutyl phosphate + formate + H(+) [RHEA:18457]

Sub-pathway: 5-amino-6-(D-ribitylamino)uracil from GTP
Step 2 of 4: diaminohydroxyphosphoribosylaminopyrimidine deaminase (EC 3.5.4.26); 5-amino-6-(5-phosphoribosylamino)uracil reductase (EC 1.1.1.193). Genes: ribD (BQ8794_10252, A0A1R3UZ18)
  2,5-diamino-6-hydroxy-4-(5-phosphoribosylamino)-pyrimidine + H2O + H(+) = 5-amino-6-(5-phospho-D-ribosylamino)uracil + NH4(+) [RHEA:21868]
  5-amino-6-(5-phospho-D-ribitylamino)uracil + NADP(+) = 5-amino-6-(5-phospho-D-ribosylamino)uracil + NADPH + H(+) [RHEA:17845]

Sub-pathway: riboflavin from 2-hydroxy-3-oxobutyl phosphate and 5-amino-6-(D-ribitylamino)uracil
Step 1 of 2: 6,7-dimethyl-8-ribityllumazine synthase (EC 2.5.1.78). Genes: ribE (BQ8794_10247, A0A1R3UZ69)
  (2S)-2-hydroxy-3-oxobutyl phosphate + 5-amino-6-(D-ribitylamino)uracil = 6,7-dimethyl-8-(1-D-ribityl)lumazine + phosphate + 2 H2O + H(+) [RHEA:26152]

Pathway: riboflavin biosynthesis (cofactor biosynthesis) in Mesorhizobium prunaredense.
